Organism: Sphingobacterium allocomposti. Proteins placed by automatic annotation (unreviewed entries).

Other members. Genes: BC792_12240 (A0A5S5D4W7), BC792_10121 (A0A5S5DR58)

Pathway: UDP-alpha-D-xylose biosynthesis (nucleotide-sugar biosynthesis) in Sphingobacterium allocomposti.
